A KEGG organism pathway
Organism: Bordetella trematum (Prokaryotes > Bacteria > Betaproteobacteria > Bordetella)
Derived from the reference map by orthology, which does not show that the pathway is active here.
Only part of this genome's gene assignments is listed here.

## Reactions
2-Hydroxymuconate <=> gamma-Oxalocrotonate (R03966, EC 5.3.2.6). Catalysed by 4-oxalocrotonate tautomerase: SAMEA390648701623, xylH (SAMEA390648704185).

Name of this pathway: Dioxin degradation - Bordetella trematum
KEGG pathway btrm00621
Class: Metabolism > Xenobiotics biodegradation and metabolism
